EMBL GEMs Clostridium puniceum DSM 2619: Amino Acid Metabolism
Organism: Clostridium puniceum DSM 2619
6 reactions and 6 genes.
The model file names no subsystems; reactions are grouped by the subsystem or pathway that their identifiers have in BiGG, VMH, KEGG or MetaCyc, so a group may be only a fragment of its pathway.

reaction | equation | compartment | EC | gene rule | PMID
Carboxyspermidine dehydrogenase | L-Aspartate 4-semialdehyde + H+ + NADPH + Putrescine => H2O + NADP+ + Carboxyspermidine | cytosol | 1.5.1.43 | WP_077848463.1 | -
Carboxynorspermidine decarboxylase | H+ + Carboxyspermidine => CO2 + Spermidine | cytosol | 4.1.1.96 | WP_077848464.1 | -
Phenylacetate-CoA ligase (hydroxyphenylacetate) | ATP + CoA + 4-Hydroxyphenylacetate => AMP + Diphosphate + 4 Hydroxyphenylacetyl CoA C29H42N7O18P3S | cytosol | 6.2.1.- | - | -
Phenylacetate-CoA ligase (indoleacetate) | ATP + CoA + Indole 3 acetate => AMP + Diphosphate + S-2-(indol-3-yl)acetyl-CoA | cytosol | - | - | -
Pyridoxal-5-phosphate synthase | Glyceraldehyde 3-phosphate + L-Glutamine + Alpha-D-Ribose 5-phosphate => L-Glutamate + H+ + 3 H2O + Phosphate + Pyridoxal 5'-phosphate | cytosol | - | WP_077850159.1 and WP_077850160.1 | -
Ornithine transacetylase | N2-Acetyl-L-ornithine + L-Glutamate <=> N-Acetyl-L-glutamate + Ornithine | cytosol | 2.3.1.35 | WP_077849201.1 or WP_077849483.1 | -